Araha.15705s0010 targets
Arabidopsis halleri, PlantRegMap

Method: promoter scan with the factor's binding motif, no further support

Genes with the motif in their promoter (95):
Araha.0425s0015, Araha.5144s0006, Araha.6196s0006, Araha.9424s0006, Araha.64271s0001, Araha.43710s0003, Araha.9315s0001, Araha.15426s0002, Araha.33776s0006, Araha.9087s0004, Araha.8306s0009, Araha.72613s0001, Araha.28244s0001, Araha.27788s0004, Araha.6729s0006, Araha.4647s0001, Araha.1971s0012, Araha.3539s0008, Araha.45092s0001, Araha.10789s0004, Araha.1949s0006, Araha.11372s0002, Araha.18704s0001, Araha.2296s0001, Araha.0602s0027,
Araha.9424s0005, Araha.2490s0013, Araha.7206s0006, Araha.33702s0002, Araha.69209s0001, Araha.68809s0001, Araha.14387s0014, Araha.2759s0004, Araha.19845s0015, Araha.13072s0001, Araha.16118s0005, Araha.63253s0001, Araha.8354s0001, Araha.3811s0002, Araha.32690s0004, Araha.4996s0018, Araha.23508s0001, Araha.1871s0010, Araha.25120s0001, Araha.33745s0001, Araha.25327s0010, Araha.1826s0002, Araha.6872s0010, Araha.7283s0003, Araha.16488s0008,
Araha.7406s0026, Araha.43517s0001, Araha.18863s0005, Araha.0138s0035, Araha.10817s0009, Araha.18528s0005, Araha.14813s0003, Araha.3362s0049, Araha.0620s0015, Araha.32690s0003, Araha.23208s0010, Araha.1835s0016, Araha.0811s0001, Araha.11756s0325, Araha.3550s0004, Araha.3515s0002, Araha.7989s0003, Araha.14540s0001, Araha.1682s0006, Araha.7885s0003, Araha.28394s0007, Araha.18349s0001, Araha.16804s0004, Araha.19413s0008, Araha.5235s0001,
Araha.2210s0015, Araha.4496s0004, Araha.3362s0050, Araha.7829s0001, Araha.1949s0007, Araha.4881s0002, Araha.9442s0003, Araha.32703s0011, Araha.11551s0019, Araha.17932s0001, Araha.11396s0006, Araha.6545s0001, Araha.2759s0002, Araha.9361s0002, Araha.40600s0007, Araha.34586s0001, Araha.2271s0003, Araha.70628s0002, Araha.5196s0002, Araha.11756s0256
